MapMan bin: RNA processing > RNA modification > pseudouridylation > tRNA pseudouridine synthase (TruB)
Species: Oropetium thomaeum
Database: MapMan bin assignment (PLAZA 5.0)
Identifier: 16.5.3.2
Parent bin: RNA processing > RNA modification > pseudouridylation

Genes assigned to this bin (1):
- Ot_Chr5_gn36266
